L-proline biosynthesis in Novosphingobium kunmingense

Class: Amino-acid biosynthesis. Proteins placed by automatic annotation (unreviewed entries).

Sub-pathway: L-glutamate 5-semialdehyde from L-glutamate
Step 1 of 2: glutamate 5-kinase (EC 2.7.2.11). Genes: proB (B0I00_1824, A0A2N0HKU4)
  L-glutamate + ATP = L-glutamyl 5-phosphate + ADP [RHEA:14877]
Step 2 of 2: glutamate-5-semialdehyde dehydrogenase (EC 1.2.1.41). Genes: proA (B0I00_2686, A0A2N0H540)
  L-glutamate 5-semialdehyde + phosphate + NADP(+) = L-glutamyl 5-phosphate + NADPH + H(+) [RHEA:19541]

Sub-pathway: L-proline from L-glutamate 5-semialdehyde
Step 1 of 1: pyrroline-5-carboxylate reductase (EC 1.5.1.2). Genes: proC (B0I00_1818, A0A2N0HKX3)
  L-proline + NAD(+) = (S)-1-pyrroline-5-carboxylate + NADH + 2 H(+) [RHEA:14105]
  L-proline + NADP(+) = (S)-1-pyrroline-5-carboxylate + NADPH + 2 H(+) [RHEA:14109]
